Vitamin B6 metabolism in Eggerthella lenta MR1n12
Subsystem of AGORA2 Eggerthella lenta MR1n12, a genome-scale metabolic model of Eggerthella lenta MR1n12, version 2.01. It holds 7 reactions and 14 genes.

1. Erythrose 4-phosphate dehydrogenase (E4PD), EC 1.2.1.72
   D-Erythrose 4-phosphate + H2O + NAD+ ⇌ 4-Phospho-D-erythronate + 2 H+ + NADH  (cytosol)
   Genes: Eggerthella_lenta_MR1n12.CDS.46 or Eggerthella_lenta_MR1n12.CDS.46_CDS

2. Pyridoxine biosynthesis glutamine amidotransferase (PLPS), EC 2.4.2.-
   Glyceraldehyde 3-phosphate + L-glutamine + D-ribulose 5-phosphate(2-) → L-glutamate + 3 H2O + H+ + phosphate + Pyridoxal 5-phosphate  (cytosol)
   Genes: (Eggerthella_lenta_MR1n12.CDS.1659_CDS or Eggerthella_lenta_MR1n12.CDS.1659) or (Eggerthella_lenta_MR1n12.CDS.1660_CDS or Eggerthella_lenta_MR1n12.CDS.1660)

3. O-Phospho-4-hydroxy-L-threonine:2-oxoglutarate aminotransferase (OHPBAT), EC 2.6.1.52
   L-glutamate + 2-Oxo-3-hydroxy-4-phosphobutanoate ⇌ 2-Oxoglutarate + O-Phospho-4-hydroxy-L-threonine  (cytosol)
   Genes: Eggerthella_lenta_MR1n12.CDS.911 or Eggerthella_lenta_MR1n12.CDS.911_CDS

4. 4-Hydroxy-L-threonine synthase (4HTHRS), EC 4.2.3.1
   H2O + O-Phospho-4-hydroxy-L-threonine → 4-Hydroxy-L-threonine + phosphate  (cytosol)
   Genes: Eggerthella_lenta_MR1n12.CDS.3006 or Eggerthella_lenta_MR1n12.CDS.3006_CDS

5. Pyridoxamine Kinase (PYDAMK), EC 2.7.1.35
   ATP + Pyridoxamine → ADP + H+ + Pyridoxamine 5-phosphate  (cytosol)
   Genes: (Eggerthella_lenta_MR1n12.CDS.412_CDS or Eggerthella_lenta_MR1n12.CDS.412) or (Eggerthella_lenta_MR1n12.CDS.784_CDS or Eggerthella_lenta_MR1n12.CDS.784)

6. Pyridoxal Kinase (PYDXK), EC 2.7.1.35
   ATP + Pyridoxal → ADP + H+ + Pyridoxal 5-phosphate  (cytosol)
   Genes: (Eggerthella_lenta_MR1n12.CDS.412 or Eggerthella_lenta_MR1n12.CDS.412_CDS) or (Eggerthella_lenta_MR1n12.CDS.784 or Eggerthella_lenta_MR1n12.CDS.784_CDS)

7. Pyridoxine Kinase (PYDXNK), EC 2.7.1.35
   ATP + Pyridoxine → ADP + H+ + Pyridoxine 5-phosphate  (cytosol)
   Genes: (Eggerthella_lenta_MR1n12.CDS.412_CDS or Eggerthella_lenta_MR1n12.CDS.412) or (Eggerthella_lenta_MR1n12.CDS.784_CDS or Eggerthella_lenta_MR1n12.CDS.784)